# O-Antigen repeat unit biosynthesis - Oceanithermus profundus
KEGG pathway opr00542
Organism: Oceanithermus profundus (Prokaryotes > Bacteria > Deinococcota > Oceanithermus)
The steps and any description are KEGG's general ones. This genome's genes are matched to them by orthology.
Class: Metabolism > Glycan biosynthesis and metabolism

Genes:
Ocepr_0716: Glycosyl transferase, family 4, conserved region [K02851; EC 2.7.8.33, 2.7.8.35]
